Pathway: Lipoic acid metabolism - Xanthobacter dioxanivorans
KEGG pathway xdi00785
Organism: Xanthobacter dioxanivorans (Prokaryotes > Bacteria > Alphaproteobacteria > Xanthobacter)
Genes are placed on KEGG's reference pathway by orthology. The organism may not use every step.
Class: Metabolism > Metabolism of cofactors and vitamins

## Pyruvate oxidation, pyruvate => acetyl-CoA (module M00307, complete in this genome)
(1) Pyruvate + Thiamin diphosphate => 2-(alpha-Hydroxyethyl)thiamine diphosphate. Pyruvate + Thiamin diphosphate <=> 2-(alpha-Hydroxyethyl)thiamine diphosphate + CO2 (R00014, EC 1.2.4.1). Catalysed by pyruvate dehydrogenase E1 component subunit alpha: pdhA (EZH22_22015); pyruvate dehydrogenase E1 component subunit beta: EZH22_22005; pyruvate dehydrogenase E1 component: EZH22_06100.
(2) 2-(alpha-Hydroxyethyl)thiamine diphosphate + Enzyme N6-(lipoyl)lysine <=> [Dihydrolipoyllysine-residue acetyltransferase] S-acetyldihydrolipoyllysine + Thiamin diphosphate (R03270, EC 1.2.4.1). Catalysed by pyruvate dehydrogenase E1 component subunit alpha: pdhA; pyruvate dehydrogenase E1 component subunit beta: EZH22_22005; pyruvate dehydrogenase E1 component: EZH22_06100.
(3) [Dihydrolipoyllysine-residue acetyltransferase] S-acetyldihydrolipoyllysine => Acetyl-CoA + Enzyme N6-(dihydrolipoyl)lysine. Acetyl-CoA + Enzyme N6-(dihydrolipoyl)lysine <=> CoA + [Dihydrolipoyllysine-residue acetyltransferase] S-acetyldihydrolipoyllysine (R02569, EC 2.3.1.12). Catalysed by pyruvate dehydrogenase E2 component (dihydrolipoyllysine-residue acetyltransferase): EZH22_02005, EZH22_14220, EZH22_22000.
* Alternative to steps 1-3: Pyruvate => Acetyl-CoA. Pyruvate + CoA + NAD+ <=> Acetyl-CoA + CO2 + NADH + H+ (R00209, EC 1.2.1.104). Catalysed by pyruvate dehydrogenase E1 component subunit alpha: pdhA; pyruvate dehydrogenase E1 component subunit beta: EZH22_22005; pyruvate dehydrogenase E1 component: EZH22_06100; dihydrolipoyl dehydrogenase: lpdA (EZH22_02010), EZH22_03840, lpdA (EZH22_21985); pyruvate dehydrogenase E2 component (dihydrolipoyllysine-residue acetyltransferase): EZH22_02005, EZH22_14220, EZH22_22000.
(4) Enzyme N6-(dihydrolipoyl)lysine <=> Enzyme N6-(lipoyl)lysine. Enzyme N6-(dihydrolipoyl)lysine + NAD+ <=> Enzyme N6-(lipoyl)lysine + NADH + H+ (R07618, EC 1.8.1.4). Catalysed by dihydrolipoyl dehydrogenase: lpdA, EZH22_03840.

## Lipoic acid biosynthesis, plants and bacteria, octanoyl-ACP => dihydrolipoyl-E2/H (module M00881, complete in this genome)
(1) Octanoyl-[acp] => [Lipoyl-carrier protein E2]-N6-octanoyl-L-lysine. Octanoyl-[acp] + Lipoyl-carrier protein E2 <=> [Lipoyl-carrier protein E2]-N6-octanoyl-L-lysine + Acyl-carrier protein (R12427, EC 2.3.1.181). Catalysed by lipoyl(octanoyl) transferase: lipB (EZH22_18845).
(2) [Lipoyl-carrier protein E2]-N6-octanoyl-L-lysine => Enzyme N6-(dihydrolipoyl)lysine. [Lipoyl-carrier protein E2]-N6-octanoyl-L-lysine + [Fe-S] cluster scaffold protein carrying a [4Fe-4S]2+ cluster + 2 S-Adenosyl-L-methionine + 2 Reduced [2Fe-2S] ferredoxin + 8 H+ <=> Enzyme N6-(dihydrolipoyl)lysine + [Fe-S] cluster scaffold protein + 2 Hydrogen sulfide + 4 Fe2+ + 2 L-Methionine + 2 5'-Deoxyadenosine + 2 Oxidized [2Fe-2S] ferredoxin (R12423, EC 2.8.1.8). Catalysed by lipoyl synthase: lipA (EZH22_21970).
(3) From the substrate of step 1: Octanoyl-[acp] => [Glycine cleavage system H]-N6-octanoyl-L-lysine. Octanoyl-[acp] + Glycine cleavage system H <=> [Glycine cleavage system H]-N6-octanoyl-L-lysine + Acyl-carrier protein (R12428, EC 2.3.1.181). Catalysed by lipoyl(octanoyl) transferase: lipB.
(4) [Glycine cleavage system H]-N6-octanoyl-L-lysine => Dihydrolipoylprotein. [Glycine cleavage system H]-N6-octanoyl-L-lysine + [Fe-S] cluster scaffold protein carrying a [4Fe-4S]2+ cluster + 2 S-Adenosyl-L-methionine + 2 Reduced [2Fe-2S] ferredoxin + 8 H+ <=> Dihydrolipoylprotein + [Fe-S] cluster scaffold protein + 2 Hydrogen sulfide + 4 Fe2+ + 2 L-Methionine + 2 5'-Deoxyadenosine + 2 Oxidized [2Fe-2S] ferredoxin (R12424, EC 2.8.1.8). Catalysed by lipoyl synthase: lipA.

## Glycine cleavage system (module M00621, complete in this genome)
(1) Glycine + Lipoylprotein <=> [Protein]-S8-aminomethyldihydrolipoyllysine + CO2 (R03425, EC 1.4.4.2). Catalysed by glycine cleavage system P protein (glycine dehydrogenase) subunit 1: gcvPA (EZH22_08640); glycine cleavage system P protein (glycine dehydrogenase) subunit 2: gcvPB (EZH22_08635).
(2) [Protein]-S8-aminomethyldihydrolipoyllysine + Tetrahydrofolate <=> Dihydrolipoylprotein + 5,10-Methylenetetrahydrofolate + Ammonia (R04125, EC 2.1.2.10). Catalysed by glycine cleavage system T protein (aminomethyltransferase): gcvT (EZH22_08655).
(3) Dihydrolipoylprotein <=> Lipoylprotein. Dihydrolipoylprotein + NAD+ <=> Lipoylprotein + NADH + H+ (R03815, EC 1.8.1.4). Catalysed by dihydrolipoyl dehydrogenase: lpdA, EZH22_03840.
(4) From the substrate of step 2: Glycine + Tetrahydrofolate => Ammonia + 5,10-Methylenetetrahydrofolate. Glycine + Tetrahydrofolate + NAD+ <=> 5,10-Methylenetetrahydrofolate + Ammonia + CO2 + NADH + H+ (R01221, EC 1.4.1.27). Catalysed by glycine cleavage system P protein (glycine dehydrogenase) subunit 1: gcvPA; glycine cleavage system P protein (glycine dehydrogenase) subunit 2: gcvPB; dihydrolipoyl dehydrogenase: lpdA, EZH22_03840; glycine cleavage system T protein (aminomethyltransferase): gcvT; glycine cleavage system H protein: gcvH (EZH22_08650).

## Further reactions
* 2-Oxoglutarate + Thiamin diphosphate => 3-Carboxy-1-hydroxypropyl-ThPP. 2-Oxoglutarate + Thiamin diphosphate <=> 3-Carboxy-1-hydroxypropyl-ThPP + CO2 (R00621, EC 1.2.4.2). Catalysed by 2-oxoglutarate dehydrogenase E1 component: EZH22_03860.
* 3-Carboxy-1-hydroxypropyl-ThPP + Enzyme N6-(lipoyl)lysine <=> [Dihydrolipoyllysine-residue succinyltransferase] S-succinyldihydrolipoyllysine + Thiamin diphosphate (R03316, EC 1.2.4.2). Catalysed by 2-oxoglutarate dehydrogenase E1 component: EZH22_03860.
* Links Thiamin diphosphate + 3-Methyl-2-oxobutanoic acid and 2-Methyl-1-hydroxypropyl-ThPP. 3-Methyl-2-oxobutanoic acid + Thiamin diphosphate <=> 2-Methyl-1-hydroxypropyl-ThPP + CO2 (R07599, EC 1.2.4.4). Catalysed by 2-oxoisovalerate dehydrogenase E1 component: EZH22_25045.
* Links 2-Methyl-1-hydroxypropyl-ThPP + Enzyme N6-(lipoyl)lysine and Thiamin diphosphate + [Dihydrolipoyllysine-residue (2-methylpropanoyl)transferase] S-(2-methylpropanoyl)dihydrolipoyllysine. 2-Methyl-1-hydroxypropyl-ThPP + Enzyme N6-(lipoyl)lysine <=> [Dihydrolipoyllysine-residue (2-methylpropanoyl)transferase] S-(2-methylpropanoyl)dihydrolipoyllysine + Thiamin diphosphate (R07600, EC 1.2.4.4). Catalysed by 2-oxoisovalerate dehydrogenase E1 component: EZH22_25045.
* Links Thiamin diphosphate + 4-Methyl-2-oxopentanoate and 3-Methyl-1-hydroxybutyl-ThPP. 4-Methyl-2-oxopentanoate + Thiamin diphosphate <=> 3-Methyl-1-hydroxybutyl-ThPP + CO2 (R07601, EC 1.2.4.4). Catalysed by 2-oxoisovalerate dehydrogenase E1 component: EZH22_25045.
* Links 3-Methyl-1-hydroxybutyl-ThPP + Enzyme N6-(lipoyl)lysine and Thiamin diphosphate + [Dihydrolipoyllysine-residue (2-methylpropanoyl)transferase] S-(3-methylbutanoyl)dihydrolipoyllysine. 3-Methyl-1-hydroxybutyl-ThPP + Enzyme N6-(lipoyl)lysine <=> [Dihydrolipoyllysine-residue (2-methylpropanoyl)transferase] S-(3-methylbutanoyl)dihydrolipoyllysine + Thiamin diphosphate (R07602, EC 1.2.4.4). Catalysed by 2-oxoisovalerate dehydrogenase E1 component: EZH22_25045.
* Links Thiamin diphosphate + (S)-3-Methyl-2-oxopentanoic acid and 2-Methyl-1-hydroxybutyl-ThPP. (S)-3-Methyl-2-oxopentanoic acid + Thiamin diphosphate <=> 2-Methyl-1-hydroxybutyl-ThPP + CO2 (R07603, EC 1.2.4.4). Catalysed by 2-oxoisovalerate dehydrogenase E1 component: EZH22_25045.
* Links 2-Methyl-1-hydroxybutyl-ThPP + Enzyme N6-(lipoyl)lysine and Thiamin diphosphate + [Dihydrolipoyllysine-residue (2-methylpropanoyl)transferase] S-(2-methylbutanoyl)dihydrolipoyllysine. 2-Methyl-1-hydroxybutyl-ThPP + Enzyme N6-(lipoyl)lysine <=> [Dihydrolipoyllysine-residue (2-methylpropanoyl)transferase] S-(2-methylbutanoyl)dihydrolipoyllysine + Thiamin diphosphate (R07604, EC 1.2.4.4). Catalysed by 2-oxoisovalerate dehydrogenase E1 component: EZH22_25045.
* [Dihydrolipoyllysine-residue succinyltransferase] S-glutaryldihydrolipoyllysine => Enzyme N6-(dihydrolipoyl)lysine + Glutaryl-CoA. Glutaryl-CoA + Enzyme N6-(dihydrolipoyl)lysine <=> CoA + [Dihydrolipoyllysine-residue succinyltransferase] S-glutaryldihydrolipoyllysine (R02571, EC 2.3.1.61). Catalysed by 2-oxoglutarate dehydrogenase E2 component (dihydrolipoamide succinyltransferase): odhB (EZH22_03850).
* [Dihydrolipoyllysine-residue succinyltransferase] S-succinyldihydrolipoyllysine => Succinyl-CoA + Enzyme N6-(dihydrolipoyl)lysine. Succinyl-CoA + Enzyme N6-(dihydrolipoyl)lysine <=> CoA + [Dihydrolipoyllysine-residue succinyltransferase] S-succinyldihydrolipoyllysine (R02570, EC 2.3.1.61). Catalysed by 2-oxoglutarate dehydrogenase E2 component (dihydrolipoamide succinyltransferase): odhB.

## Compounds on the reference map, across all species
CO2; Ammonia; Pyruvate; Acetyl-CoA; 2-Oxoglutarate; Glycine; Thiamin diphosphate; Succinyl-CoA; Tetrahydrofolate; 3-Methyl-2-oxobutanoic acid; 5,10-Methylenetetrahydrofolate; 4-Methyl-2-oxopentanoate; 2-Oxoadipate; Glutaryl-CoA; 2-Methylpropanoyl-CoA; (S)-3-Methyl-2-oxopentanoic acid; [Protein]-S8-aminomethyldihydrolipoyllysine; Octanoyl-CoA; Lipoylprotein; Dihydrolipoate; 3-Methylbutanoyl-CoA; Dihydrolipoylprotein; 2-(alpha-Hydroxyethyl)thiamine diphosphate; 3-Carboxy-1-hydroxypropyl-ThPP; Octanoyl-[acp]; [Dihydrolipoyllysine-residue succinyltransferase] S-glutaryldihydrolipoyllysine; Octanoic acid; Enzyme N6-(lipoyl)lysine; Enzyme N6-(dihydrolipoyl)lysine; 3-Methyl-1-hydroxybutyl-ThPP; [Dihydrolipoyllysine-residue (2-methylpropanoyl)transferase] S-(3-methylbutanoyl)dihydrolipoyllysine; 2-Methyl-1-hydroxypropyl-ThPP; [Dihydrolipoyllysine-residue (2-methylpropanoyl)transferase] S-(2-methylpropanoyl)dihydrolipoyllysine; 2-Methyl-1-hydroxybutyl-ThPP; [Dihydrolipoyllysine-residue (2-methylpropanoyl)transferase] S-(2-methylbutanoyl)dihydrolipoyllysine; (S)-2-Methylbutanoyl-CoA; Lipoyl-AMP; (R)-Lipoate; [Dihydrolipoyllysine-residue succinyltransferase] S-succinyldihydrolipoyllysine; [Dihydrolipoyllysine-residue acetyltransferase] S-acetyldihydrolipoyllysine; [Glycine cleavage system H]-N6-octanoyl-L-lysine; [Lipoyl-carrier protein E2]-N6-octanoyl-L-lysine; Dihydrolipoyl-AMP; 4-Carboxy-1-hydroxybutyryl-ThPP

## Modules complete in this genome
* Glycine cleavage system (M00621)
* Pyruvate oxidation, pyruvate => acetyl-CoA (M00307)
* Lipoic acid biosynthesis, plants and bacteria, octanoyl-ACP => dihydrolipoyl-E2/H (M00881)

## Related pathways
* Citrate cycle (TCA cycle); Fatty acid biosynthesis; Glycine, serine and threonine metabolism; Valine, leucine and isoleucine degradation; Lysine degradation; Pyruvate metabolism
